Oxidative phosphorylation in Nesterenkonia sedimenti

Class: Energy metabolism. Proteins placed by automatic annotation (unreviewed entries).

Member: cytochrome-c oxidase (EC 7.1.1.9). Genes: ctaD (HGQ17_08900, A0A7X8TJV0)
  4 Fe(II)-[cytochrome c] + O2 + 8 H(+)(in) = 4 Fe(III)-[cytochrome c] + 2 H2O + 4 H(+)(out) [RHEA:11436]
